Pathway: D-Amino acid metabolism - Phycicoccus endophyticus
KEGG pathway pei00470
Organism: Phycicoccus endophyticus (Prokaryotes > Bacteria > Actinomycetota > Phycicoccus)
Genes are placed on KEGG's reference pathway by orthology. The organism may not use every step.
Class: Metabolism > Metabolism of other amino acids

## Reactions
L-Alanine <=> D-Alanine (R00401, EC 5.1.1.1). Catalysed by alanine racemase: H9L10_01675.
D-Alanine => D-Alanyl-D-alanine. ATP + 2 D-Alanine <=> ADP + Orthophosphate + D-Alanyl-D-alanine (R01150, EC 6.3.2.4). Catalysed by D-alanine-D-alanine ligase: H9L10_08215.
L-Aspartate <=> D-Aspartate (R00491, EC 5.1.1.13). Catalysed by aspartate racemase: H9L10_01745, H9L10_11815.
D-Glutamate => UDP-N-acetylmuramoyl-L-alanyl-D-glutamate. ATP + UDP-N-acetylmuramoyl-L-alanine + D-Glutamate <=> ADP + Orthophosphate + UDP-N-acetylmuramoyl-L-alanyl-D-glutamate (R02783, EC 6.3.2.9). Catalysed by UDP-N-acetylmuramoylalanine--D-glutamate ligase: H9L10_07240.
L-Glutamate <=> D-Glutamate (R00260, EC 5.1.1.3). Catalysed by glutamate racemase: H9L10_03165.
LL-2,6-Diaminoheptanedioate <=> meso-2,6-Diaminoheptanedioate (R02735, EC 5.1.1.7). Catalysed by diaminopimelate epimerase: H9L10_04265.
meso-2,6-Diaminoheptanedioate => L-Lysine. meso-2,6-Diaminoheptanedioate <=> L-Lysine + CO2 (R00451, EC 4.1.1.20). Catalysed by diaminopimelate decarboxylase: lysA (H9L10_08820).
D-Lysine <=> (2R,5S)-2,5-Diaminohexanoate (R02852, EC 5.4.3.3). Catalysed by beta-lysine 5,6-aminomutase alpha subunit: H9L10_06015.

## Compounds on the reference map, across all species
Pyruvate; L-Glutamate; 2-Oxoglutarate; Oxaloacetate; Glycine; L-Alanine; L-Lysine; L-Aspartate; L-Arginine; L-Glutamine; L-Serine; L-Methionine; L-Ornithine; L-Phenylalanine; Acetaldehyde; L-Cysteine; D-Alanine; Putrescine; L-Histidine; L-Proline; Phenylpyruvate; L-Threonine; D-Glutamate; D-Aspartate; 5-Aminopentanoate; 2,5-Dioxopentanoate; D-Ornithine; N-Acetyl-L-glutamate; LL-2,6-Diaminoheptanedioate; meso-2,6-Diaminoheptanedioate; UDP-N-acetylmuramoyl-L-alanyl-D-glutamate; D-Lysine; D-Serine; D-Proline; D-Arginine; D-Cysteine; D-Glutamine; D-Threonine; D-Methionine; D-Alanyl-D-alanine; 5-Amino-2-oxopentanoic acid; Hydroxyproline; 4-Methylthio-2-oxobutanoic acid; Bacitracin; Cadaverine; D-Lombricine; 5-Oxo-D-proline; D-Phenylalanine; N-Phospho-D-lombricine; 6-Amino-2-oxohexanoate; 2-Amino-4-oxopentanoic acid; cis-4-Hydroxy-D-proline; 1-Pyrroline-2-carboxylate; 5-Guanidino-2-oxopentanoate; 5-D-Glutamyl-D-glutamyl-peptide; (2R,4S)-2,4-Diaminopentanoate; O-D-Alanyl-poly(ribitol phosphate); 1-Pyrroline-4-hydroxy-2-carboxylate; D-Alanyl-alanyl-poly(glycerolphosphate); (2R,5S)-2,5-Diaminohexanoate; N-Acetyl-D-phenylalanine; 2-Amino-5-oxohexanoate; Linatine; 2-Oxo-4-hydroxy-5-aminovalerate; Pyrrole-2-carboxylate; D-Histidine; Staphylopine; (2S)-2-Amino-4-{[(1R)-1-carboxy-2-(1H-imidazol-4-yl)ethyl]amino}butanoate; N-Acetyl-D-glutamate

## Related pathways
Glycolysis / Gluconeogenesis; Citrate cycle (TCA cycle); Alanine, aspartate and glutamate metabolism; Glycine, serine and threonine metabolism; Cysteine and methionine metabolism; Lysine biosynthesis; Lysine degradation; Arginine and proline metabolism; Histidine metabolism; Phenylalanine metabolism; Peptidoglycan biosynthesis; Pyruvate metabolism
